A KEGG organism pathway
Organism: Francisella tularensis subsp. novicida U112 (Prokaryotes > Bacteria > other Gammaproteobacteria > Francisella)
Genes are placed on KEGG's reference pathway by orthology. The organism may not use every step.

[Reaction sequence 1]
(1) 5-Phospho-alpha-D-ribose 1-diphosphate + L-Glutamine => 5-Phosphoribosylamine. 5-Phosphoribosylamine + Diphosphate + L-Glutamate <=> L-Glutamine + 5-Phospho-alpha-D-ribose 1-diphosphate + H2O (R01072, EC 2.4.2.14). Catalysed by amidophosphoribosyltransferase: purF (FTN_1700).
(2) 5-Phosphoribosylamine => 5'-Phosphoribosylglycinamide. ATP + 5-Phosphoribosylamine + Glycine <=> ADP + Orthophosphate + 5'-Phosphoribosylglycinamide (R04144, EC 6.3.4.13). Catalysed by fusion protein PurCD: FTN_0420.
(3) 5'-Phosphoribosylglycinamide => 5'-Phosphoribosyl-N-formylglycinamide. 10-Formyltetrahydrofolate + 5'-Phosphoribosylglycinamide <=> Tetrahydrofolate + 5'-Phosphoribosyl-N-formylglycinamide (R04325, EC 2.1.2.2). Catalysed by phosphoribosylglycinamide formyltransferase 1: purN (FTN_0421). Alternatively: Formate + ATP + 5'-Phosphoribosylglycinamide <=> ADP + Orthophosphate + 5'-Phosphoribosyl-N-formylglycinamide (R06974, EC 6.3.1.21). Catalysed by phosphoribosylglycinamide formyltransferase 2: purT (FTN_1745).
(4) 5'-Phosphoribosyl-N-formylglycinamide => 2-(Formamido)-N1-(5'-phosphoribosyl)acetamidine. ATP + 5'-Phosphoribosyl-N-formylglycinamide + L-Glutamine + H2O <=> ADP + Orthophosphate + 2-(Formamido)-N1-(5'-phosphoribosyl)acetamidine + L-Glutamate (R04463, EC 6.3.5.3). Catalysed by phosphoribosylformylglycinamidine synthase: purL (FTN_1699).
(5) 2-(Formamido)-N1-(5'-phosphoribosyl)acetamidine => Aminoimidazole ribotide. ATP + 2-(Formamido)-N1-(5'-phosphoribosyl)acetamidine <=> ADP + Orthophosphate + Aminoimidazole ribotide (R04208, EC 6.3.3.1). Catalysed by phosphoribosylformylglycinamidine cyclo-ligase: purM (FTN_0419).
(6) Aminoimidazole ribotide => 5-Carboxyamino-1-(5-phospho-D-ribosyl)imidazole. ATP + Aminoimidazole ribotide + HCO3- <=> ADP + Orthophosphate + 5-Carboxyamino-1-(5-phospho-D-ribosyl)imidazole (R07404, EC 6.3.4.18). Catalysed by 5-(carboxyamino)imidazole ribonucleotide synthase: purK (FTN_0423).
(7) 5-Carboxyamino-1-(5-phospho-D-ribosyl)imidazole <=> 1-(5-Phospho-D-ribosyl)-5-amino-4-imidazolecarboxylate (R07405, EC 5.4.99.18). Catalysed by 5-(carboxyamino)imidazole ribonucleotide mutase: purE (FTN_0422).
(8) 1-(5-Phospho-D-ribosyl)-5-amino-4-imidazolecarboxylate <=> 1-(5'-Phosphoribosyl)-5-amino-4-(N-succinocarboxamide)-imidazole. ATP + 1-(5-Phospho-D-ribosyl)-5-amino-4-imidazolecarboxylate + L-Aspartate <=> ADP + Orthophosphate + 1-(5'-Phosphoribosyl)-5-amino-4-(N-succinocarboxamide)-imidazole (R04591, EC 6.3.2.6). Catalysed by fusion protein PurCD: FTN_0420.
(9) 1-(5'-Phosphoribosyl)-5-amino-4-(N-succinocarboxamide)-imidazole <=> 1-(5'-Phosphoribosyl)-5-amino-4-imidazolecarboxamide. 1-(5'-Phosphoribosyl)-5-amino-4-(N-succinocarboxamide)-imidazole <=> Fumarate + 1-(5'-Phosphoribosyl)-5-amino-4-imidazolecarboxamide (R04559, EC 4.3.2.2). Catalysed by adenylosuccinate lyase: purB (FTN_1694).
(10) 1-(5'-Phosphoribosyl)-5-amino-4-imidazolecarboxamide => 1-(5'-Phosphoribosyl)-5-formamido-4-imidazolecarboxamide. 10-Formyltetrahydrofolate + 1-(5'-Phosphoribosyl)-5-amino-4-imidazolecarboxamide <=> Tetrahydrofolate + 1-(5'-Phosphoribosyl)-5-formamido-4-imidazolecarboxamide (R04560, EC 2.1.2.3). Catalysed by phosphoribosylaminoimidazolecarboxamide formyltransferase / IMP cyclohydrolase: purH (FTN_0177).
(11) 1-(5'-Phosphoribosyl)-5-formamido-4-imidazolecarboxamide <=> IMP. IMP + H2O <=> 1-(5'-Phosphoribosyl)-5-formamido-4-imidazolecarboxamide (R01127, EC 3.5.4.10). Catalysed by phosphoribosylaminoimidazolecarboxamide formyltransferase / IMP cyclohydrolase: purH.

[Reaction sequence 2]
(1) IMP => Xanthosine 5'-phosphate. IMP + NAD+ + H2O <=> Xanthosine 5'-phosphate + NADH + H+ (R01130, EC 1.1.1.205). Catalysed by IMP dehydrogenase: guaB (FTN_0661).
(2) Xanthosine 5'-phosphate => GMP. ATP + Xanthosine 5'-phosphate + Ammonia <=> AMP + Diphosphate + GMP (R01230, EC 6.3.5.2). Catalysed by GMP synthase (glutamine-hydrolysing): guaA (FTN_0897). Alternatively: ATP + Xanthosine 5'-phosphate + L-Glutamine + H2O <=> AMP + Diphosphate + GMP + L-Glutamate (R01231, EC 6.3.5.2). Catalysed by GMP synthase (glutamine-hydrolysing): guaA.
(3) GMP <=> GDP. ATP + GMP <=> ADP + GDP (R00332, EC 2.7.4.8). Catalysed by guanylate kinase: gmk (FTN_0691).
(4) GDP <=> GTP. ATP + GDP <=> ADP + GTP (R00330, EC 2.7.4.6). Catalysed by nucleoside-diphosphate kinase: ndk (FTN_0271).

[Reaction sequence 3]
(1) IMP => N6-(1,2-Dicarboxyethyl)-AMP. GTP + IMP + L-Aspartate <=> GDP + Orthophosphate + N6-(1,2-Dicarboxyethyl)-AMP (R01135, EC 6.3.4.4). Catalysed by adenylosuccinate synthase: purA (FTN_0178).
(2) N6-(1,2-Dicarboxyethyl)-AMP => AMP. N6-(1,2-Dicarboxyethyl)-AMP <=> Fumarate + AMP (R01083, EC 4.3.2.2). Catalysed by adenylosuccinate lyase: purB.
(3) AMP <=> ADP. ATP + AMP <=> 2 ADP (R00127, EC 2.7.4.3). Catalysed by adenylate kinase: adk (FTN_1142).
(4) ADP <=> ATP. ATP + NDP <=> ADP + Nucleoside triphosphate (R00331, EC 2.7.4.6). Catalysed by nucleoside-diphosphate kinase: ndk.

[Reaction sequence 4]
(1) ADP => dADP. dADP + Thioredoxin disulfide + H2O <=> Thioredoxin + ADP (R02017, EC 1.17.4.1). Catalysed by ribonucleoside-diphosphate reductase alpha chain: nrdA (FTN_0981); ribonucleoside-diphosphate reductase beta chain: FTN_0983.
(2) dADP <=> dATP. ATP + dADP <=> ADP + dATP (R01137, EC 2.7.4.6). Catalysed by nucleoside-diphosphate kinase: ndk.
(3) New starting compound: GDP => dGDP. dGDP + Thioredoxin disulfide + H2O <=> GDP + Thioredoxin (R02019, EC 1.17.4.1). Catalysed by ribonucleoside-diphosphate reductase alpha chain: nrdA; ribonucleoside-diphosphate reductase beta chain: FTN_0983.
(4) dGDP <=> dGTP. ATP + dGDP <=> ADP + dGTP (R01857, EC 2.7.4.6). Catalysed by nucleoside-diphosphate kinase: ndk.
(5) New starting compound: CDP => dCDP. dCDP + Thioredoxin disulfide + H2O <=> Thioredoxin + CDP (R02024, EC 1.17.4.1). Catalysed by ribonucleoside-diphosphate reductase alpha chain: nrdA; ribonucleoside-diphosphate reductase beta chain: FTN_0983.
(6) dCDP => dCTP. ATP + dCDP <=> ADP + dCTP (R02326, EC 2.7.4.6). Catalysed by nucleoside-diphosphate kinase: ndk.
(7) New starting compound: UDP => dUDP. dUDP + Thioredoxin disulfide + H2O <=> Thioredoxin + UDP (R02018, EC 1.17.4.1). Catalysed by ribonucleoside-diphosphate reductase alpha chain: nrdA; ribonucleoside-diphosphate reductase beta chain: FTN_0983.
(8) dUDP => dUTP. ATP + dUDP <=> ADP + dUTP (R02331, EC 2.7.4.6). Catalysed by nucleoside-diphosphate kinase: ndk.

[Further reactions]
* Adenosine => Inosine. Adenosine + H2O <=> Inosine + Ammonia (R01560, EC 3.5.4.4). Catalysed by adenosine deaminase: add (FTN_0695); purine-nucleoside/S-methyl-5'-thioadenosine phosphorylase / adenosine deaminase: FTN_1075.
* Inosine <=> Hypoxanthine. Inosine + Orthophosphate <=> Hypoxanthine + alpha-D-Ribose 1-phosphate (R01863, EC 2.4.2.1). Catalysed by purine-nucleoside phosphorylase: deoD (FTN_0669); purine-nucleoside/S-methyl-5'-thioadenosine phosphorylase / adenosine deaminase: FTN_1075.
* Guanosine <=> Guanine. Guanosine + Orthophosphate <=> Guanine + alpha-D-Ribose 1-phosphate (R02147, EC 2.4.2.1). Catalysed by purine-nucleoside phosphorylase: deoD; purine-nucleoside/S-methyl-5'-thioadenosine phosphorylase / adenosine deaminase: FTN_1075.
* D-Ribose 5-phosphate => 5-Phospho-alpha-D-ribose 1-diphosphate. ATP + D-Ribose 5-phosphate <=> AMP + 5-Phospho-alpha-D-ribose 1-diphosphate (R01049, EC 2.7.6.1). Catalysed by ribose-phosphate pyrophosphokinase: prsA (FTN_1008).
* 1-(5'-Phosphoribosyl)-5-amino-4-imidazolecarboxamide <=> 5-Amino-4-imidazolecarboxyamide. 1-(5'-Phosphoribosyl)-5-amino-4-imidazolecarboxamide + Diphosphate <=> 5-Amino-4-imidazolecarboxyamide + 5-Phospho-alpha-D-ribose 1-diphosphate (R04378, EC 2.4.2.7). Catalysed by adenine phosphoribosyltransferase: apt (FTN_1633).
* Hypoxanthine => IMP. IMP + Diphosphate <=> Hypoxanthine + 5-Phospho-alpha-D-ribose 1-diphosphate (R01132, EC 2.4.2.8). Catalysed by hypoxanthine phosphoribosyltransferase: hpt (FTN_0179).
* Adenine <=> Deoxyadenosine. Deoxyadenosine + Orthophosphate <=> Adenine + 2-Deoxy-D-ribose 1-phosphate (R02557, EC 2.4.2.1). Catalysed by purine-nucleoside phosphorylase: deoD.
* dAMP <=> dADP. ATP + dAMP <=> ADP + dADP (R01547, EC 2.7.4.3). Catalysed by adenylate kinase: adk.
* Deoxyadenosine => Deoxyinosine. Deoxyadenosine + H2O <=> Deoxyinosine + Ammonia (R02556, EC 3.5.4.4). Catalysed by adenosine deaminase: add.
* Deoxyinosine <=> Hypoxanthine. Deoxyinosine + Orthophosphate <=> Hypoxanthine + 2-Deoxy-D-ribose 1-phosphate (R02748, EC 2.4.2.1). Catalysed by purine-nucleoside phosphorylase: deoD.
* AMP <=> Adenine. AMP + Diphosphate <=> Adenine + 5-Phospho-alpha-D-ribose 1-diphosphate (R00190, EC 2.4.2.7). Catalysed by adenine phosphoribosyltransferase: apt.
* Adenosine <=> Adenine. Adenosine + Orthophosphate <=> Adenine + alpha-D-Ribose 1-phosphate (R01561, EC 2.4.2.1). Catalysed by purine-nucleoside phosphorylase: deoD; purine-nucleoside/S-methyl-5'-thioadenosine phosphorylase / adenosine deaminase: FTN_1075.
* Xanthine => Xanthosine 5'-phosphate. Xanthosine 5'-phosphate + Diphosphate <=> Xanthine + 5-Phospho-alpha-D-ribose 1-diphosphate (R02142, EC 2.4.2.8). Catalysed by hypoxanthine phosphoribosyltransferase: hpt.
* Xanthosine <=> Xanthine. Xanthosine + Orthophosphate <=> Xanthine + alpha-D-Ribose 1-phosphate (R02297, EC 2.4.2.1). Catalysed by purine-nucleoside phosphorylase: deoD.
* P1,P4-Bis(5'-adenosyl)tetraphosphate => ADP. P1,P4-Bis(5'-adenosyl)tetraphosphate + H2O <=> 2 ADP (R00125, EC 3.6.1.41). Catalysed by bis(5'-nucleosyl)-tetraphosphatase (symmetrical): apaH (FTN_0561).
* Guanine => GMP. GMP + Diphosphate <=> Guanine + 5-Phospho-alpha-D-ribose 1-diphosphate (R01229, EC 2.4.2.8). Catalysed by hypoxanthine phosphoribosyltransferase: hpt.
* dGTP => dGMP. dGTP + H2O <=> dGMP + Diphosphate (R01855, EC 3.6.1.-). Catalysed by XTP/dITP diphosphohydrolase: FTN_1468.
* dGMP <=> dGDP. ATP + dGMP <=> ADP + dGDP (R02090, EC 2.7.4.8). Catalysed by guanylate kinase: gmk.
* N6-Succino-2-amino-2'-deoxyadenylate => dZMP. N6-Succino-2-amino-2'-deoxyadenylate <=> dZMP + Fumarate (R12851, EC 4.3.2.2). Catalysed by adenylosuccinate lyase: purB.
* dZMP => dZDP. dZMP + ATP <=> dZDP + ADP (R12852, EC 2.7.4.8). Catalysed by guanylate kinase: gmk.
* dZDP => dZTP. dZDP + ATP <=> dZTP + ADP (R12853, EC 2.7.4.6). Catalysed by nucleoside-diphosphate kinase: ndk.
* Deoxyguanosine <=> Guanine. Deoxyguanosine + Orthophosphate <=> Guanine + 2-Deoxy-D-ribose 1-phosphate (R01969, EC 2.4.2.1). Catalysed by purine-nucleoside phosphorylase: deoD.
* dGTP => Deoxyguanosine. dGTP + H2O <=> Deoxyguanosine + Triphosphate (R01856, EC 3.1.5.1). Catalysed by dGTPase: FTN_0632.
* GTP => Guanosine 3'-diphosphate 5'-triphosphate. ATP + GTP <=> AMP + Guanosine 3'-diphosphate 5'-triphosphate (R00429, EC 2.7.6.5). Catalysed by GTP pyrophosphokinase: relA (FTN_1518); GTP diphosphokinase / guanosine-3',5'-bis(diphosphate) 3'-diphosphatase: spoT (FTN_1198).
* Guanosine 3'-diphosphate 5'-triphosphate <=> Guanosine 3',5'-bis(diphosphate). Guanosine 3'-diphosphate 5'-triphosphate + H2O <=> Guanosine 3',5'-bis(diphosphate) + Orthophosphate (R03409, EC 3.6.1.11, 3.6.1.40). Catalysed by exopolyphosphatase / guanosine-5'-triphosphate,3'-diphosphate pyrophosphatase: ppx (FTN_1414).
* Guanosine 3',5'-bis(diphosphate) <=> GDP. Guanosine 3',5'-bis(diphosphate) + H2O <=> GDP + Diphosphate (R00336, EC 3.1.7.2). Catalysed by GTP diphosphokinase / guanosine-3',5'-bis(diphosphate) 3'-diphosphatase: spoT.
* IDP <=> ITP. ATP + IDP <=> ADP + ITP (R00722, EC 2.7.4.6). Catalysed by nucleoside-diphosphate kinase: ndk.
* ITP => IMP. ITP + H2O <=> IMP + Diphosphate (R00720, EC 3.6.1.66). Catalysed by XTP/dITP diphosphohydrolase: FTN_1468.
* alpha-D-Ribose 1-phosphate <=> D-Ribose 5-phosphate (R01057, EC 5.4.2.2, 5.4.2.7). Catalysed by phosphoglucomutase: pgm (FTN_0514); phosphopentomutase: deoB (FTN_1602).
* XTP => Xanthosine 5'-phosphate. XTP + H2O <=> Xanthosine 5'-phosphate + Diphosphate (R02720, EC 3.6.1.66). Catalysed by XTP/dITP diphosphohydrolase: FTN_1468.
* dIDP <=> dITP. ATP + dIDP <=> ADP + dITP (R03530, EC 2.7.4.6). Catalysed by nucleoside-diphosphate kinase: ndk.
* dITP => 2'-Deoxyinosine 5'-phosphate. dITP + H2O <=> 2'-Deoxyinosine 5'-phosphate + Diphosphate (R03531, EC 3.6.1.66). Catalysed by XTP/dITP diphosphohydrolase: FTN_1468.
* Sulfate => Adenylyl sulfate. ATP + Sulfate <=> Diphosphate + Adenylyl sulfate (R00529, EC 2.7.7.4). Catalysed by sulfate adenylyltransferase subunit 1: cysN (FTN_0927); sulfate adenylyltransferase subunit 2: cysD (FTN_0928).
* Adenylyl sulfate => 3'-Phosphoadenylyl sulfate. ATP + Adenylyl sulfate <=> ADP + 3'-Phosphoadenylyl sulfate (R00509, EC 2.7.1.25). Catalysed by adenylylsulfate kinase: cysC (FTN_0926).

[Compounds on the reference map, across all species]
ATP; ADP; CO2; Ammonia; AMP; GDP; Glycine; DNA; GTP; RNA; Glyoxylate; 3'-Phosphoadenylyl sulfate; Adenosine 3',5'-bisphosphate; Sulfate; L-Glutamine; ITP; Urea; IDP; D-Ribose 5-phosphate; 5-Phospho-alpha-D-ribose 1-diphosphate; IMP; dATP; GMP; Adenine; Carbamoyl phosphate; dADP; Adenosine; Adenylyl sulfate; Guanine; Hypoxanthine; dGTP; Inosine; ADP-ribose; Deoxyguanosine; dAMP; dGDP; dGMP; Urate; Xanthine; Guanosine; Allantoate; Deoxyadenosine; 3',5'-Cyclic AMP; (S)-Ureidoglycolate; alpha-D-Ribose 1-phosphate; Xanthosine 5'-phosphate; XTP; Oxalureate; 3',5'-Cyclic GMP; Guanosine 3',5'-bis(diphosphate); P1,P4-Bis(5'-adenosyl)tetraphosphate; P1,P4-Bis(5'-guanosyl) tetraphosphate; dIDP; dITP; 3'-AMP; Xanthosine; (S)-Ureidoglycine; (R)(-)-Allantoin; (S)-Allantoin; 2',3'-Cyclic AMP; N-Formiminoglycine; 5-Phosphoribosylamine; Aminoimidazole ribotide; Adenosine tetraphosphate; Inosine 5'-tetraphosphate; N6-(1,2-Dicarboxyethyl)-AMP; 5'-Phosphoribosylglycinamide; 5-Amino-4-imidazolecarboxyamide; 5'-Phosphoribosyl-N-formylglycinamide; P1,P4-Bis(5'-xanthosyl) tetraphosphate; Guanosine 3'-diphosphate 5'-triphosphate; 2-(Formamido)-N1-(5'-phosphoribosyl)acetamidine; 1-(5'-Phosphoribosyl)-5-amino-4-imidazolecarboxamide; 1-(5'-Phosphoribosyl)-5-formamido-4-imidazolecarboxamide; 1-(5-Phospho-D-ribosyl)-5-amino-4-imidazolecarboxylate; 1-(5'-Phosphoribosyl)-5-amino-4-(N-succinocarboxamide)-imidazole; 5-Aminoimidazole; Deoxyinosine; Urate-3-ribonucleoside; 5-Ureido-4-imidazole carboxylate; 5-Amino-4-imidazole carboxylate; Acetyl adenylate; Guanosine 3'-phosphate; 2',3'-Cyclic GMP; Imidazolone; 2'-Deoxyinosine 5'-phosphate; P1,P3-Bis(5'-adenosyl) triphosphate; 5'-Benzoylphosphoadenosine; 5'-Butyrylphosphoinosine; 5-Hydroxyisourate; 5-Hydroxy-2-oxo-4-ureido-2,5-dihydro-1H-imidazole-5-carboxylate; 5-Carboxyamino-1-(5-phospho-D-ribosyl)imidazole

This pathway is Purine metabolism - Francisella tularensis subsp. novicida U112.
KEGG pathway ftn00230
Class: Metabolism > Nucleotide metabolism

[Modules complete in this genome]
* De novo purine biosynthesis, PRPP + glutamine => IMP (M00048)
* Adenine ribonucleotide biosynthesis, IMP => ADP,ATP (M00049)
* Guanine ribonucleotide biosynthesis, IMP => GDP,GTP (M00050)
* Deoxyribonucleotide biosynthesis, ADP/GDP/CDP/UDP => dATP/dGTP/dCTP/dUTP (M00053)
* PRPP biosynthesis, ribose-5P => PRPP (M00005)
